# Protein modification > phosphorylation > protein serine/threonine phosphatase superfamily > PPP Fe-Zn-dependent phosphatase families > PP7-class phosphatase

Organism: Lonicera japonica
Source: MapMan bin assignment (PLAZA 5.0)

Genes assigned to this bin (1):
- Lj4A243G58

Identifier: 18.4.25.1.6
Parent bin: Protein modification > phosphorylation > protein serine/threonine phosphatase superfamily > PPP Fe-Zn-dependent phosphatase families
